Organism: Chryseobacterium luteum. Proteins placed by automatic annotation (unreviewed entries).

Member: glycine hydroxymethyltransferase (EC 2.1.2.1). Genes: glyA (IX38_11285, A0A085ZHQ4)
  (6R)-5,10-methylene-5,6,7,8-tetrahydrofolate + glycine + H2O = (6S)-5,6,7,8-tetrahydrofolate + L-serine [RHEA:15481]
Member: methylenetetrahydrofolate reductase (NADH) (EC 1.5.1.54); methylenetetrahydrofolate reductase [NAD(P)H] (EC 1.5.1.20). Genes: IX38_06600 (A0A085ZVG5)
  (6S)-5-methyl-5,6,7,8-tetrahydrofolate + NAD(+) = (6R)-5,10-methylene-5,6,7,8-tetrahydrofolate + NADH + H(+) [RHEA:19821]
Member: methenyltetrahydrofolate cyclohydrolase (EC 3.5.4.9); methylenetetrahydrofolate dehydrogenase (NADP(+)) (EC 1.5.1.5). Genes: folD (IX38_02950, A0A085ZYF2)
  (6R)-5,10-methenyltetrahydrofolate + H2O = (6R)-10-formyltetrahydrofolate + H(+) [RHEA:23700]
  (6R)-5,10-methylene-5,6,7,8-tetrahydrofolate + NADP(+) = (6R)-5,10-methenyltetrahydrofolate + NADPH [RHEA:22812]

Pathway: tetrahydrofolate interconversion (one-carbon metabolism) in Chryseobacterium luteum.
